# NEFM
Organism: Homo sapiens

Predicted complexes listed under this subunit:
1. NEFM, INA [hu.MAP2]
2. NEFM, NEFH [hu.MAP3]
3. NEFM, DES, SYNC [hu.MAP2]
4. NEFL, NEFM, NEFH, INA [hu.MAP3]